L-serine biosynthesis in Thermocrinis minervae

Class: Amino-acid biosynthesis. Proteins placed by automatic annotation (unreviewed entries).

Sub-pathway: L-serine from 3-phospho-D-glycerate
Step 1 of 3: phosphoglycerate dehydrogenase (EC 1.1.1.95); 2-oxoglutarate reductase (EC 1.1.1.399). Genes: SAMN05444391_1023 (A0A1M6SGS1)
  (2R)-3-phosphoglycerate + NAD(+) = 3-phosphooxypyruvate + NADH + H(+) [RHEA:12641]
  (R)-2-hydroxyglutarate + NAD(+) = 2-oxoglutarate + NADH + H(+) [RHEA:49612]
